A KEGG organism pathway
Organism: Schaalia odontolytica (Prokaryotes > Bacteria > Actinomycetota > Schaalia)
The steps and any description are KEGG's general ones. This genome's genes are matched to them by orthology.

Reaction sequence 1:
1. D-Fructose 6-phosphate => D-Glucosamine 6-phosphate. L-Glutamine + D-Fructose 6-phosphate <=> L-Glutamate + D-Glucosamine 6-phosphate (R00768, EC 2.6.1.16). Catalysed by glutamine---fructose-6-phosphate transaminase (isomerizing): glmS (FBF35_08530).
2. D-Glucosamine 6-phosphate <=> alpha-D-Glucosamine 1-phosphate. alpha-D-Glucosamine 1-phosphate <=> D-Glucosamine 6-phosphate (R02060, EC 5.4.2.10). Catalysed by phosphoglucosamine mutase: FBF35_08580.
3. alpha-D-Glucosamine 1-phosphate => N-Acetyl-alpha-D-glucosamine 1-phosphate. Acetyl-CoA + alpha-D-Glucosamine 1-phosphate <=> CoA + N-Acetyl-alpha-D-glucosamine 1-phosphate (R05332, EC 2.3.1.157). Catalysed by bifunctional UDP-N-acetylglucosamine pyrophosphorylase / glucosamine-1-phosphate N-acetyltransferase: FBF35_02675.
4. N-Acetyl-alpha-D-glucosamine 1-phosphate => UDP-N-acetyl-alpha-D-glucosamine. UTP + N-Acetyl-alpha-D-glucosamine 1-phosphate <=> Diphosphate + UDP-N-acetyl-alpha-D-glucosamine (R00416, EC 2.7.7.23). Catalysed by bifunctional UDP-N-acetylglucosamine pyrophosphorylase / glucosamine-1-phosphate N-acetyltransferase: FBF35_02675.
5. UDP-N-acetyl-alpha-D-glucosamine => UDP-N-acetyl-3-(1-carboxyvinyl)-D-glucosamine. Phosphoenolpyruvate + UDP-N-acetyl-alpha-D-glucosamine <=> UDP-N-acetyl-3-(1-carboxyvinyl)-D-glucosamine + Orthophosphate (R00660, EC 2.5.1.7). Catalysed by UDP-N-acetylglucosamine 1-carboxyvinyltransferase: murA (FBF35_03805).
6. UDP-N-acetyl-3-(1-carboxyvinyl)-D-glucosamine => UDP-N-acetylmuramate. UDP-N-acetylmuramate + NAD+ <=> UDP-N-acetyl-3-(1-carboxyvinyl)-D-glucosamine + NADH + H+ (R03191, EC 1.3.1.98). Catalysed by UDP-N-acetylmuramate dehydrogenase: FBF35_02140. Alternatively: UDP-N-acetylmuramate + NADP+ <=> UDP-N-acetyl-3-(1-carboxyvinyl)-D-glucosamine + NADPH + H+ (R03192, EC 1.3.1.98). Catalysed by UDP-N-acetylmuramate dehydrogenase: FBF35_02140.

Reaction sequence 2:
1. alpha-D-Glucose => alpha-D-Glucose 6-phosphate. ATP + alpha-D-Glucose <=> ADP + alpha-D-Glucose 6-phosphate (R01786, EC 2.7.1.2). Catalysed by glucokinase: FBF35_02125, FBF35_01925, FBF35_07130. Alternatively: Polyphosphate + alpha-D-Glucose <=> Polyphosphate + alpha-D-Glucose 6-phosphate (R02189, EC 2.7.1.63). Catalysed by polyphosphate glucokinase: FBF35_08600, FBF35_04855.
2. alpha-D-Glucose 6-phosphate <=> D-Glucose 1-phosphate. D-Glucose 1-phosphate <=> alpha-D-Glucose 6-phosphate (R00959, EC 5.4.2.2). Catalysed by phosphoglucomutase: FBF35_09725.
3. D-Glucose 1-phosphate <=> UDP-glucose. UTP + D-Glucose 1-phosphate <=> Diphosphate + UDP-glucose (R00289, EC 2.7.7.9). Catalysed by UTP--glucose-1-phosphate uridylyltransferase: FBF35_08865.

Reaction sequence 3:
1. D-Fructose 6-phosphate <=> D-Mannose 6-phosphate. D-Mannose 6-phosphate <=> D-Fructose 6-phosphate (R00772, EC 5.3.1.8). Catalysed by mannose-6-phosphate isomerase: manA (FBF35_03660).
2. D-Mannose 6-phosphate <=> D-Mannose 1-phosphate (R01818, EC 5.4.2.8). Catalysed by phosphomannomutase: FBF35_08350.
3. D-Mannose 1-phosphate <=> GDP-mannose. GTP + D-Mannose 1-phosphate <=> Diphosphate + GDP-mannose (R00885, EC 2.7.7.13). Catalysed by mannose-1-phosphate guanylyltransferase: FBF35_02690.

Reaction sequence 4:
1. UDP-glucose <=> UDP-alpha-D-galactose (R00291, EC 5.1.3.2). Catalysed by UDP-glucose 4-epimerase: galE (FBF35_07870).
2. UDP-alpha-D-galactose <=> UDP-alpha-D-galactofuranose (R00505, EC 5.4.99.9). Catalysed by UDP-galactopyranose mutase: glf (FBF35_04500).

Further reactions:
* alpha-D-Galactose => alpha-D-Galactose 1-phosphate. ATP + alpha-D-Galactose <=> ADP + alpha-D-Galactose 1-phosphate (R01092, EC 2.7.1.6). Catalysed by galactokinase: galK (FBF35_08165).
* D-Glucosamine 6-phosphate => D-Fructose 6-phosphate. D-Glucosamine 6-phosphate + H2O <=> D-Fructose 6-phosphate + Ammonia (R00765, EC 3.5.99.6). Catalysed by glucosamine-6-phosphate deaminase: nagB (FBF35_07120).
* N-Acetyl-D-mannosamine 6-phosphate <=> N-Acetyl-D-glucosamine 6-phosphate. N-Acetyl-D-glucosamine 6-phosphate <=> N-Acetyl-D-mannosamine 6-phosphate (R02087, EC 5.1.3.9). Catalysed by N-acylglucosamine-6-phosphate 2-epimerase: FBF35_02130.
* N-Acetyl-D-glucosamine 6-phosphate => D-Glucosamine 6-phosphate. N-Acetyl-D-glucosamine 6-phosphate + H2O <=> D-Glucosamine 6-phosphate + Acetate (R02059, EC 3.5.1.25). Catalysed by N-acetylglucosamine-6-phosphate deacetylase: FBF35_04205.
* N-Acetyl-D-glucosamine => N-Acetyl-D-glucosamine 6-phosphate. Protein N(pi)-phospho-L-histidine + N-Acetyl-D-glucosamine <=> Protein histidine + N-Acetyl-D-glucosamine 6-phosphate (R05199, EC 2.7.1.193). Catalysed by sugar PTS system EIIA component: FBF35_04450.
* Chitobiose => N-Acetyl-D-glucosamine. Chitobiose + H2O <=> 2 N-Acetyl-D-glucosamine (R00022, EC 3.2.1.52). Catalysed by hexosaminidase: FBF35_09145, FBF35_07950.
* N-Acetylmuramate => N-Acetylmuramic acid 6-phosphate. N-Acetylmuramate + Protein N(pi)-phospho-L-histidine <=> N-Acetylmuramic acid 6-phosphate + Protein histidine (R08559, EC 2.7.1.192). Catalysed by sugar PTS system EIIA component: FBF35_04450.
* alpha-D-Glucose 6-phosphate <=> beta-D-Fructose 6-phosphate (R02740, EC 5.3.1.9). Catalysed by glucose-6-phosphate isomerase: FBF35_08275.
* alpha-D-Glucose 6-phosphate <=> D-Fructose 6-phosphate (R13199, EC 5.3.1.9). Catalysed by glucose-6-phosphate isomerase: FBF35_08275.
* D-Glucose 1-phosphate <=> ADP-glucose. ATP + D-Glucose 1-phosphate <=> Diphosphate + ADP-glucose (R00948, EC 2.7.7.27). Catalysed by glucose-1-phosphate adenylyltransferase: FBF35_05875.
* UDP-L-arabinose <=> UDP-L-arabinofuranose (R09009, EC 5.4.99.9). Catalysed by UDP-galactopyranose mutase: glf.
* D-Fructose => D-Fructose 6-phosphate. ATP + D-Fructose <=> ADP + D-Fructose 6-phosphate (R00760, EC 2.7.1.4). Catalysed by fructokinase: FBF35_06095, FBF35_08080.
* D-Glucose => alpha-D-Glucose 6-phosphate. Protein N(pi)-phospho-L-histidine + D-Glucose <=> Protein histidine + alpha-D-Glucose 6-phosphate (R02738, EC 2.7.1.199). Catalysed by sugar PTS system EIIA component: FBF35_04450.

Other genes on the map:
* FBF35_07845: N-acetyltransferase [K13018; EC 2.3.1.201]

Name of this pathway: Amino sugar and nucleotide sugar metabolism - Schaalia odontolytica
KEGG pathway soo00520
Class: Metabolism > Glycan biosynthesis and metabolism

Modules complete in this genome:
* UDP-Glc biosynthesis, Glc => UDP-Glc (M00549)
* UDP-GlcNAc biosynthesis, prokaryotes, Fru-6P => UDP-GlcNAc (M00909)
* UDP-MurNAc biosynthesis, Fru-6P => UDP-MurNAc (M00995)
* UDP-Galf biosynthesis, UDP-Glc => UDP-Galf (M01004)
* GDP-Man biosynthesis, Fru-6P => GDP-Man (M01000)
